Organism: Sinorhizobium terangae. Proteins placed by automatic annotation (unreviewed entries).

Sub-pathway: 2-dehydro-3-deoxy-D-gluconate from pectin
Step 4 of 5: 5-dehydro-4-deoxy-D-glucuronate isomerase (EC 5.3.1.17). Genes: kduI (GHK62_14320, A0A6N7LE25)
  5-dehydro-4-deoxy-D-glucuronate = 3-deoxy-D-glycero-2,5-hexodiulosonate [RHEA:23896]

Pathway: pectin degradation (glycan metabolism) in Sinorhizobium terangae.
